Selenocysteinyl-tRNA(Sec) biosynthesis in Frankia alni ACN14a

Class: Aminoacyl-tRNA biosynthesis. Proteins placed by automatic annotation (unreviewed entries).

Sub-pathway: selenocysteinyl-tRNA(Sec) from L-seryl-tRNA(Sec) (bacterial route)
Step 1 of 1: L-seryl-tRNA(Sec) selenium transferase (EC 2.9.1.1). Genes: selA (FRAAL0930, Q0RS69)
  L-seryl-tRNA(Sec) + selenophosphate + H(+) = L-selenocysteinyl-tRNA(Sec) + phosphate [RHEA:22728]
